Pathway: Aminoacyl-tRNA biosynthesis - Tessaracoccus flavescens
KEGG pathway tfa00970
Organism: Tessaracoccus flavescens (Prokaryotes > Bacteria > Actinomycetota > Tessaracoccus)
Projected from a reference pathway through KEGG orthologs, so not all of it need apply to this organism.
Class: Genetic Information Processing > Translation

Reactions
L-Tyrosine => L-Tyrosyl-tRNA(Tyr). ATP + L-Tyrosine + tRNA(Tyr) <=> AMP + Diphosphate + L-Tyrosyl-tRNA(Tyr) (R02918, EC 6.1.1.1). Catalysed by tyrosyl-tRNA synthetase: BW733_14900.
L-Alanine => L-Alanyl-tRNA. ATP + L-Alanine + tRNA(Ala) <=> AMP + Diphosphate + L-Alanyl-tRNA (R03038, EC 6.1.1.7). Catalysed by alanyl-tRNA synthetase: BW733_16315.
L-Arginine => L-Arginyl-tRNA(Arg). ATP + L-Arginine + tRNA(Arg) <=> AMP + Diphosphate + L-Arginyl-tRNA(Arg) (R03646, EC 6.1.1.19). Catalysed by arginyl-tRNA synthetase: BW733_10230.
L-Asparaginyl-tRNA(Asn) => L-Aspartyl-tRNA(Asn). L-Asparaginyl-tRNA(Asn) + L-Glutamate + Orthophosphate + ADP <=> L-Aspartyl-tRNA(Asn) + L-Glutamine + ATP + H2O (R04212, EC 6.3.5.6). Catalysed by aspartyl-tRNA(Asn)/glutamyl-tRNA(Gln) amidotransferase subunit A: BW733_16020; aspartyl-tRNA(Asn)/glutamyl-tRNA(Gln) amidotransferase subunit B: BW733_16025; aspartyl-tRNA(Asn)/glutamyl-tRNA(Gln) amidotransferase subunit C: BW733_16015.
L-Cysteine => L-Cysteinyl-tRNA(Cys). ATP + L-Cysteine + tRNA(Cys) <=> AMP + Diphosphate + L-Cysteinyl-tRNA(Cys) (R03650, EC 6.1.1.16). Catalysed by cysteinyl-tRNA synthetase: BW733_01010, BW733_11140.
L-Glutamine => Glutaminyl-tRNA. ATP + L-Glutamine + tRNA(Gln) <=> AMP + Diphosphate + Glutaminyl-tRNA (R03652, EC 6.1.1.18). Catalysed by glutaminyl-tRNA synthetase: BW733_03185.
Glutaminyl-tRNA => L-Glutamyl-tRNA(Gln). Glutaminyl-tRNA + L-Glutamate + Orthophosphate + ADP <=> L-Glutamyl-tRNA(Gln) + L-Glutamine + ATP + H2O (R03905, EC 6.3.5.7). Catalysed by aspartyl-tRNA(Asn)/glutamyl-tRNA(Gln) amidotransferase subunit A: BW733_16020; aspartyl-tRNA(Asn)/glutamyl-tRNA(Gln) amidotransferase subunit B: BW733_16025; aspartyl-tRNA(Asn)/glutamyl-tRNA(Gln) amidotransferase subunit C: BW733_16015.
Glycine => Glycyl-tRNA(Gly). ATP + Glycine + tRNA(Gly) <=> AMP + Diphosphate + Glycyl-tRNA(Gly) (R03654, EC 6.1.1.14). Catalysed by glycyl-tRNA synthetase: BW733_03840.
L-Histidine => L-Histidyl-tRNA(His). ATP + L-Histidine + tRNA(His) <=> AMP + Diphosphate + L-Histidyl-tRNA(His) (R03655, EC 6.1.1.21). Catalysed by histidyl-tRNA synthetase: BW733_16270.
L-Isoleucine => L-Isoleucyl-tRNA(Ile). ATP + L-Isoleucine + tRNA(Ile) <=> AMP + Diphosphate + L-Isoleucyl-tRNA(Ile) (R03656, EC 6.1.1.5). Catalysed by isoleucyl-tRNA synthetase: BW733_05750.
L-Leucine => L-Leucyl-tRNA. ATP + L-Leucine + tRNA(Leu) <=> AMP + Diphosphate + L-Leucyl-tRNA (R03657, EC 6.1.1.4). Catalysed by leucyl-tRNA synthetase: BW733_00695.
L-Lysine => L-Lysyl-tRNA. ATP + L-Lysine + tRNA(Lys) <=> AMP + Diphosphate + L-Lysyl-tRNA (R03658, EC 6.1.1.6). Catalysed by lysyl-tRNA synthetase, class II: BW733_09920.
L-Methionine => L-Methionyl-tRNA. ATP + L-Methionine + tRNA(Met) <=> AMP + Diphosphate + L-Methionyl-tRNA (R03659, EC 6.1.1.10). Catalysed by methionyl-tRNA synthetase: BW733_13375.
L-Methionyl-tRNA + 10-Formyltetrahydrofolate <=> Tetrahydrofolate + N-Formylmethionyl-tRNA (R03940, EC 2.1.2.9). Catalysed by methionyl-tRNA formyltransferase: BW733_16475.
L-Phenylalanine => L-Phenylalanyl-tRNA(Phe). ATP + L-Phenylalanine + tRNA(Phe) <=> AMP + Diphosphate + L-Phenylalanyl-tRNA(Phe) (R03660, EC 6.1.1.20). Catalysed by phenylalanyl-tRNA synthetase alpha chain: BW733_14815, BW733_08730; phenylalanyl-tRNA synthetase beta chain: BW733_14820.
L-Proline => L-Prolyl-tRNA(Pro). ATP + L-Proline + tRNA(Pro) <=> AMP + Diphosphate + L-Prolyl-tRNA(Pro) (R03661, EC 6.1.1.15). Catalysed by prolyl-tRNA synthetase: BW733_04010, BW733_01455.
L-Serine => L-Seryl-tRNA(Ser). ATP + L-Serine + tRNA(Ser) <=> AMP + Diphosphate + L-Seryl-tRNA(Ser) (R03662, EC 6.1.1.11). Catalysed by seryl-tRNA synthetase: BW733_06315.
L-Threonine => L-Threonyl-tRNA(Thr). ATP + L-Threonine + tRNA(Thr) <=> AMP + Diphosphate + L-Threonyl-tRNA(Thr) (R03663, EC 6.1.1.3). Catalysed by threonyl-tRNA synthetase: BW733_17175.
L-Tryptophan => L-Tryptophanyl-tRNA(Trp). ATP + L-Tryptophan + tRNA(Trp) <=> AMP + Diphosphate + L-Tryptophanyl-tRNA(Trp) (R03664, EC 6.1.1.2). Catalysed by tryptophanyl-tRNA synthetase: BW733_17590.
L-Valine => L-Valyl-tRNA(Val). ATP + L-Valine + tRNA(Val) <=> AMP + Diphosphate + L-Valyl-tRNA(Val) (R03665, EC 6.1.1.9). Catalysed by valyl-tRNA synthetase: BW733_14195.
L-Aspartate => L-Aspartyl-tRNA(Asp). tRNA(Asp) + L-Aspartate + ATP <=> L-Aspartyl-tRNA(Asp) + Diphosphate + AMP (R05577, EC 6.1.1.12). Catalysed by aspartyl-tRNA synthetase: BW733_16280.
L-Glutamate => L-Glutamyl-tRNA(Glu). tRNA(Glu) + L-Glutamate + ATP <=> L-Glutamyl-tRNA(Glu) + Diphosphate + AMP (R05578, EC 6.1.1.17). Catalysed by glutamyl-tRNA synthetase: BW733_03175, BW733_15015.
L-Serine => L-Seryl-tRNA(Sec). ATP + L-Serine + tRNA(Sec) <=> AMP + Diphosphate + L-Seryl-tRNA(Sec) (R08218, EC 6.1.1.11). Catalysed by seryl-tRNA synthetase: BW733_06315.

Other genes on the map
BW733_07920: tRNA-Ala [K14218]
BW733_11510: tRNA-Ala [K14218]
BW733_01175: tRNA-Ala [K14218]
BW733_15770: tRNA-Arg [K14219]
BW733_13810: tRNA-Arg [K14219]
BW733_05950: tRNA-Arg [K14219]
BW733_11435: tRNA-Arg [K14219]
BW733_00375: tRNA-Asn [K14220]
BW733_03920: tRNA-Asp [K14221]
BW733_17350: tRNA-Cys [K14222]
BW733_15150: tRNA-Gln [K14223]
BW733_15155: tRNA-Glu [K14224]
BW733_03915: tRNA-Glu [K14224]
BW733_17355: tRNA-Gly [K14225]
BW733_03805: tRNA-Gly [K14225]
BW733_10280: tRNA-Gly [K14225]
BW733_14155: tRNA-Gly [K14225]
BW733_13820: tRNA-His [K14226]
BW733_07610: tRNA-Ile [K14227]
BW733_10100: tRNA-Leu [K14228]
BW733_14720: tRNA-Leu [K14228]
BW733_13735: tRNA-Leu [K14228]
BW733_11970: tRNA-Leu [K14228]
BW733_02055: tRNA-Leu [K14228]
BW733_13780: tRNA-Lys [K14229]
BW733_03890: tRNA-Lys [K14229]
BW733_03445: tRNA-Met [K14230]
BW733_15615: tRNA-Met [K14230]
BW733_00305: tRNA-Met [K14230]
BW733_03925: tRNA-Phe [K14231]
BW733_14150: tRNA-Pro [K14232]
BW733_16610: tRNA-Pro [K14232]
BW733_05000: tRNA-Pro [K14232]
BW733_06085: tRNA-Ser [K14233]
BW733_06065: tRNA-Ser [K14233]
BW733_05140: tRNA-Ser [K14233]
BW733_05815: tRNA-Ser [K14233]
BW733_03450: tRNA-Thr [K14234]
BW733_04830: tRNA-Thr [K14234]
BW733_11205: tRNA-Thr [K14234]
BW733_07230: tRNA-Thr [K14234]
BW733_03390: tRNA-Trp [K14235]
BW733_03475: tRNA-Tyr [K14236]
BW733_17370: tRNA-Val [K14237]
BW733_17345: tRNA-Val [K14237]
BW733_00130: tRNA-Val [K14237]
